Nicotinate and nicotinamide metabolism - Clostridium beijerinckii NCIMB 8052
KEGG pathway cbe00760
Organism: Clostridium beijerinckii NCIMB 8052 (Prokaryotes > Bacteria > Clostridia > Clostridium)
Projected from a reference pathway through KEGG orthologs, so not all of it need apply to this organism.
Class: Metabolism > Metabolism of cofactors and vitamins

## NAD biosynthesis, aspartate => quinolinate => NAD (module M00115, complete in this genome)
(1) L-Aspartate => Iminoaspartate. L-Aspartate + Oxygen <=> Iminoaspartate + Hydrogen peroxide (R00481, EC 1.4.3.16). Catalysed by L-aspartate oxidase: Cbei_0793.
(2) Iminoaspartate => Quinolinate. Quinolinate + 2 H2O + Orthophosphate <=> Iminoaspartate + Glycerone phosphate (R04292, EC 2.5.1.72). Catalysed by quinolinate synthase: Cbei_0792.
(3) Quinolinate => Nicotinate D-ribonucleotide. Nicotinate D-ribonucleotide + Diphosphate + CO2 <=> Quinolinate + 5-Phospho-alpha-D-ribose 1-diphosphate (R03348, EC 2.4.2.19). Catalysed by nicotinate-nucleotide pyrophosphorylase (carboxylating): Cbei_0794.
(4) Nicotinate D-ribonucleotide <=> Deamino-NAD+. ATP + Nicotinate D-ribonucleotide <=> Diphosphate + Deamino-NAD+ (R03005, EC 2.7.7.18). Catalysed by nicotinate-nucleotide adenylyltransferase: Cbei_0513.
(5) Deamino-NAD+ => NAD+. ATP + Deamino-NAD+ + L-Glutamine + H2O <=> AMP + Diphosphate + NAD+ + L-Glutamate (R00257, EC 6.3.5.1). Catalysed by NAD+ synthase (glutamine-hydrolysing): Cbei_1044.

## Further reactions
* Nicotinate D-ribonucleotide <=> Nicotinate. Nicotinate D-ribonucleotide + Diphosphate + ADP + Orthophosphate <=> Nicotinate + 5-Phospho-alpha-D-ribose 1-diphosphate + ATP + H2O + H+ (R01724, EC 6.3.4.21). Catalysed by nicotinate phosphoribosyltransferase: Cbei_1338.
* Nicotinate D-ribonucleotide => Nicotinate D-ribonucleoside. Nicotinate D-ribonucleotide + H2O <=> Nicotinate D-ribonucleoside + Orthophosphate (R03346, EC 3.1.3.5). Catalysed by 5'/3'-nucleotidase: Cbei_1007; 2',3'-cyclic-nucleotide 2'-phosphodiesterase / 3'-nucleotidase / 5'-nucleotidase: Cbei_0635.
* Nicotinate D-ribonucleoside <=> Nicotinate. Nicotinate D-ribonucleoside + Orthophosphate <=> Nicotinate + alpha-D-Ribose 1-phosphate + H+ (R02295, EC 2.4.2.1). Catalysed by purine-nucleoside phosphorylase: Cbei_3125, Cbei_4142.
* Deamino-NAD+ => Nicotinate D-ribonucleotide. Deamino-NAD+ + H2O <=> AMP + Nicotinate D-ribonucleotide (R03004, EC 3.6.1.22). Catalysed by NAD+ diphosphatase: Cbei_3282.
* Nicotinamide => Nicotinate. Nicotinamide + H2O <=> Nicotinate + Ammonia (R01268, EC 3.5.1.19). Catalysed by nicotinamidase/pyrazinamidase: Cbei_2077.
* NAD+ => Nicotinamide D-ribonucleotide. NAD+ + H2O <=> AMP + Nicotinamide D-ribonucleotide (R00103, EC 3.6.1.22). Catalysed by NAD+ diphosphatase: Cbei_3282.
* Nicotinamide D-ribonucleotide <=> NAD+. ATP + Nicotinamide D-ribonucleotide <=> Diphosphate + NAD+ (R00137, EC 2.7.7.18). Catalysed by nicotinate-nucleotide adenylyltransferase: Cbei_0513.
* NAD+ => NADP+. ATP + NAD+ <=> ADP + NADP+ (R00104, EC 2.7.1.23). Catalysed by NAD+ kinase: Cbei_1708.
* NAD+ => Nicotinamide. NAD+ + Histone N6-acetyl-L-lysine + H2O <=> Nicotinamide + Histone-L-lysine + O-Acetyl-ADP-ribose + H+ (R10633, EC 2.3.1.286). Catalysed by NAD-dependent protein deacetylase/lipoamidase: Cbei_4893.
* NAD+ => Nicotinamide. NAD+ + Protein N6-acetyl-L-lysine + H2O <=> Nicotinamide + Protein lysine + O-Acetyl-ADP-ribose + H+ (R10634, EC 2.3.1.286). Catalysed by NAD-dependent protein deacetylase/lipoamidase: Cbei_4893.
* Nicotinamide D-ribonucleotide <=> Nicotinamide. Nicotinamide D-ribonucleotide + Diphosphate <=> Nicotinamide + 5-Phospho-alpha-D-ribose 1-diphosphate (R01271, EC 2.4.2.12). Catalysed by nicotinamide phosphoribosyltransferase: Cbei_2078.
* Nicotinamide D-ribonucleotide => Nicotinamide-beta-riboside. Nicotinamide D-ribonucleotide + H2O <=> Nicotinamide-beta-riboside + Orthophosphate (R02323, EC 3.1.3.5). Catalysed by 5'/3'-nucleotidase: Cbei_1007; 2',3'-cyclic-nucleotide 2'-phosphodiesterase / 3'-nucleotidase / 5'-nucleotidase: Cbei_0635.
* Nicotinamide-beta-riboside <=> Nicotinamide. Nicotinamide-beta-riboside + Orthophosphate <=> Nicotinamide + alpha-D-Ribose 1-phosphate (R02294, EC 2.4.2.1). Catalysed by purine-nucleoside phosphorylase: Cbei_3125, Cbei_4142.

## Modules complete in this genome
* NAD biosynthesis, aspartate => quinolinate => NAD (M00115)
